A KEGG organism pathway
Organism: Pediococcus acidilactici (Prokaryotes > Bacteria > Bacilli > Pediococcus)
Derived from the reference map by orthology, which does not show that the pathway is active here.

[Reaction sequence 1]
(1) 5-(2-Hydroxyethyl)-4-methylthiazole => 4-Methyl-5-(2-phosphooxyethyl)thiazole. ATP + 5-(2-Hydroxyethyl)-4-methylthiazole <=> ADP + 4-Methyl-5-(2-phosphooxyethyl)thiazole (R04448, EC 2.7.1.50). Catalysed by hydroxyethylthiazole kinase: A4V11_09595.
(2) New starting compound: 4-Amino-5-hydroxymethyl-2-methylpyrimidine => 4-Amino-2-methyl-5-(phosphooxymethyl)pyrimidine. ATP + 4-Amino-5-hydroxymethyl-2-methylpyrimidine <=> ADP + 4-Amino-2-methyl-5-(phosphooxymethyl)pyrimidine (R03471, EC 2.7.1.49). Catalysed by hydroxymethylpyrimidine/phosphomethylpyrimidine kinase: A4V11_09600, A4V11_07755.
(3) 4-Amino-2-methyl-5-(phosphooxymethyl)pyrimidine => 4-Amino-5-hydroxymethyl-2-methylpyrimidine diphosphate. ATP + 4-Amino-2-methyl-5-(phosphooxymethyl)pyrimidine <=> ADP + 4-Amino-5-hydroxymethyl-2-methylpyrimidine diphosphate (R04509, EC 2.7.4.7). Catalysed by hydroxymethylpyrimidine/phosphomethylpyrimidine kinase: A4V11_09600, A4V11_07755.
(4) 4-Amino-5-hydroxymethyl-2-methylpyrimidine diphosphate + 4-Methyl-5-(2-phosphooxyethyl)thiazole => Thiamin monophosphate. 4-Amino-5-hydroxymethyl-2-methylpyrimidine diphosphate + 4-Methyl-5-(2-phosphooxyethyl)thiazole <=> Diphosphate + Thiamin monophosphate (R03223, EC 2.5.1.3). Catalysed by thiamine-phosphate pyrophosphorylase: A4V11_02030, A4V11_09605.

[Reaction sequence 2 (genes listed for only part of it)]
(1) Sulfur-carrier protein => Adenylyl-[sulfur-carrier protein]. Sulfur-carrier protein + ATP <=> Adenylyl-[sulfur-carrier protein] + Diphosphate (R07459, EC 2.7.7.73). Catalysed by sulfur carrier protein ThiS adenylyltransferase: A4V11_02040.
(2) Adenylyl-[sulfur-carrier protein] => Thiocarboxy-[sulfur-carrier protein]. [Enzyme]-S-sulfanylcysteine + Adenylyl-[sulfur-carrier protein] + Reduced acceptor <=> AMP + Thiocarboxy-[sulfur-carrier protein] + [Enzyme]-cysteine + Acceptor (R07461, EC 2.8.1.4). Catalysed by tRNA uracil 4-sulfurtransferase: A4V11_03400.
(3) New starting compound: L-Tyrosine => Iminoglycine. Reaction R10246. No gene is listed for this step.
(4) 1-Deoxy-D-xylulose 5-phosphate + Iminoglycine + Thiocarboxy-[sulfur-carrier protein] => 2-[(2R,5Z)-2-Carboxy-4-methylthiazol-5(2H)-ylidene]ethyl phosphate. 1-Deoxy-D-xylulose 5-phosphate + Iminoglycine + Thiocarboxy-[sulfur-carrier protein] <=> 2-[(2R,5Z)-2-Carboxy-4-methylthiazol-5(2H)-ylidene]ethyl phosphate + Sulfur-carrier protein + 2 H2O (R10247, EC 2.8.1.10). Catalysed by thiazole synthase: A4V11_02045.
(5) 2-[(2R,5Z)-2-Carboxy-4-methylthiazol-5(2H)-ylidene]ethyl phosphate => 2-(2-Carboxy-4-methylthiazol-5-yl)ethyl phosphate. Reaction R09977. No gene is listed for this step.
(6) New starting compound: Aminoimidazole ribotide => 4-Amino-2-methyl-5-(phosphooxymethyl)pyrimidine. Reaction R03472. No gene is listed for this step.
(7) 4-Amino-2-methyl-5-(phosphooxymethyl)pyrimidine => 4-Amino-5-hydroxymethyl-2-methylpyrimidine diphosphate. Reaction R04509 (A4V11_09600, A4V11_07755), as in step 3 of reaction sequence 1.
(8) 4-Amino-5-hydroxymethyl-2-methylpyrimidine diphosphate + 2-(2-Carboxy-4-methylthiazol-5-yl)ethyl phosphate => Thiamin monophosphate. 4-Amino-5-hydroxymethyl-2-methylpyrimidine diphosphate + 2-(2-Carboxy-4-methylthiazol-5-yl)ethyl phosphate <=> Thiamin monophosphate + Diphosphate + CO2 (R10712, EC 2.5.1.3). Catalysed by thiamine-phosphate pyrophosphorylase: A4V11_02030, A4V11_09605.
(9) Thiamin monophosphate => Thiamin diphosphate. Reaction R00617. No gene is listed for this step.

[Further reactions]
  Thiamin monophosphate => Thiamine. Thiamin monophosphate + H2O <=> Thiamine + Orthophosphate (R02135, EC 3.1.3.100). Catalysed by ribosome biogenesis GTPase / thiamine phosphate phosphatase: A4V11_01090.
  Thiamine => Thiamin diphosphate. ATP + Thiamine <=> AMP + Thiamin diphosphate (R00619, EC 2.7.6.2). Catalysed by thiamine pyrophosphokinase: A4V11_01100.
  Thiamin diphosphate => Thiamin monophosphate. Thiamin diphosphate + H2O <=> Thiamin monophosphate + Orthophosphate (R00615, EC 3.6.1.-). Catalysed by ribosome biogenesis GTPase / thiamine phosphate phosphatase: A4V11_01090.
  Thiamin diphosphate => Thiamin triphosphate. Thiamin diphosphate + ADP <=> Thiamin triphosphate + AMP (R11319, EC 2.7.4.3). Catalysed by adenylate kinase: A4V11_04440.
  Thiamine => 4-Amino-5-hydroxymethyl-2-methylpyrimidine + 5-(2-Hydroxyethyl)-4-methylthiazole. Thiamine + H2O <=> 4-Amino-5-hydroxymethyl-2-methylpyrimidine + 5-(2-Hydroxyethyl)-4-methylthiazole + H+ (R02133, EC 3.5.99.2). Catalysed by thiaminase (transcriptional activator TenA): A4V11_09610.
  4-Amino-5-aminomethyl-2-methylpyrimidine => 4-Amino-5-hydroxymethyl-2-methylpyrimidine. 4-Amino-5-aminomethyl-2-methylpyrimidine + H2O <=> 4-Amino-5-hydroxymethyl-2-methylpyrimidine + Ammonia (R09993, EC 3.5.99.2). Catalysed by thiaminase (transcriptional activator TenA): A4V11_09610.
  [Enzyme]-cysteine + L-Cysteine => [Enzyme]-S-sulfanylcysteine. [Enzyme]-cysteine + L-Cysteine <=> [Enzyme]-S-sulfanylcysteine + L-Alanine (R07460, EC 2.8.1.7). Catalysed by cysteine desulfurase: A4V11_03405, A4V11_02805.

The pathway described above: Thiamine metabolism - Pediococcus acidilactici
KEGG pathway paci00730
Class: Metabolism > Metabolism of cofactors and vitamins

[Modules complete in this genome]
  Thiamine salvage pathway, HMP/HET => TMP (M00899)
